Organism: Cetobacterium somerae ATCC BAA-474. Proteins placed by automatic annotation (unreviewed entries).

Sub-pathway: CDP-diacylglycerol from sn-glycerol 3-phosphate
Step 3 of 3: phosphatidate cytidylyltransferase (EC 2.7.7.41). Genes: HMPREF0202_00373 (U7VDC0)
  a 1,2-diacyl-sn-glycero-3-phosphate + CTP + H(+) = a CDP-1,2-diacyl-sn-glycerol + diphosphate [RHEA:16229]

Pathway: CDP-diacylglycerol biosynthesis (phospholipid metabolism) in Cetobacterium somerae ATCC BAA-474.
